Riboflavin metabolism in unclassified Ruminococcaceae (metagenomic species pangenome msp_0624)
Subsystem of Gut microbiome atlas model msp_0624, a genome-scale metabolic model of unclassified Ruminococcaceae (metagenomic species pangenome msp_0624). It holds 5 reactions.
The model file names no subsystems; reactions are grouped by the subsystem or pathway that their identifiers have in BiGG, VMH, KEGG or MetaCyc, so a group may be only a fragment of its pathway.

- ATP + Riboflavin => ADP + FMN in the cytosol. ATP:riboflavin 5'-phosphotransferase (EC 2.7.1.26), no gene assigned.
- ATP + FMN => PPi + FAD in the cytosol. ATP:FMN adenylyltransferase (EC 2.7.7.2), no gene assigned.
- H2O + H+ + 2,5-Diamino-6-(5'-phosphoribosylamino)-4-pyrimidineone => NH3 + 5-Amino-6--5-phosphoribosylaminouracil in the cytosol. 2,5-Diamino-6-hydroxy-4-(5-phosphoribosylamino)-pyrimidine (EC 3.5.4.26), no gene assigned.
- NADPH + H+ + 5-Amino-6--5-phosphoribosylaminouracil => NADP + 5-Amino-6--5-phosphoribitylaminouracil in the cytosol. 5-amino-6-(5-phosphoribitylamino)uracil:NADP+ 1'-oxidoreductase (EC 1.1.1.193), no gene assigned.
- H2O + 5-Amino-6--5-phosphoribitylaminouracil => Phosphate + H+ + 4--1-D-Ribitylamino-5-aminouracil in the cytosol. pyrimidine phosphatase (EC 3.1.3.-), no gene assigned.